Target: Pcf11
Organism: Mus musculus (translated from human by orthology)
Identifier: G3X9Z4
Protein name: Pre-mRNA cleavage complex 2 protein Pcf11

Regulation collected from pathway and interaction resources:
Wnk1 (Serine/threonine-protein kinase WNK1) acts on Pcf11 [PhosphoSite; PMID 29196535]
Signalling regulators without a cited paper, each activates Pcf11: Cpsf7, Nudt21 [Wang]
Foxp3 (Forkhead box protein P3) regulates transcription of Pcf11 [HTRIdb; PMID 20554955]
Phosphorylation at Ser120 by Wnk1 [PhosphoSite]
Phosphorylation at Thr121 by Wnk1 [PhosphoSite]